A KEGG organism pathway
Organism: Sulfurospirillum diekertiae SL2-1 (Prokaryotes > Bacteria > Campylobacterota > Sulfurospirillum)
Genes are placed on KEGG's reference pathway by orthology. The organism may not use every step.

## Genes
  Sdiek1_1160: DNA polymerase III PolC-type [K02342; EC 2.7.7.7]
  Sdiek1_2070: DNA polymerase III PolC-type [K02342; EC 2.7.7.7]
  Sdiek1_0763: DNA polymerase III subunit alpha [K02337; EC 2.7.7.7]
  Sdiek1_0552: DNA polymerase III subunit tau [K02343; EC 2.7.7.7]
  Sdiek1_1820: DNA polymerase III subunit gamma/tau [K02341; EC 2.7.7.7]
  Sdiek1_1201: hypothetical protein [K02340; EC 2.7.7.7]
  Sdiek1_0002: DNA polymerase III subunit beta [K02338; EC 2.7.7.7]
  Sdiek1_2059: Replicative DNA helicase [K02314; EC 5.6.2.3]
  Sdiek1_2540: DNA primase [K02316; EC 2.7.7.101]
  Sdiek1_1199: Single-stranded DNA-binding protein [K03111]
  Sdiek1_2538: Ribonuclease H [K03469; EC 3.1.26.4]
  Sdiek1_2533: Ribonuclease HII [K03470; EC 3.1.26.4]
  Sdiek1_1816: DNA ligase [K01972; EC 6.5.1.2]

This pathway is DNA replication - Sulfurospirillum diekertiae SL2-1.
KEGG pathway suls03030
Class: Genetic Information Processing > Replication and repair
